EMBL GEMs Pseudoxanthomonas suwonensis J1: Anaplerotic Reactions
Organism: Pseudoxanthomonas suwonensis J1
6 reactions and 7 genes.
The model file names no subsystems; reactions are grouped by the subsystem or pathway that their identifiers have in BiGG, VMH, KEGG or MetaCyc, so a group may be only a fragment of its pathway.

1. Isocitrate lyase, EC 4.1.3.1
   Isocitrate => Glyoxylate + Succinate  (cytosol)
   Genes: WP_052631501.1

2. Malate synthase, EC 2.3.3.9
   Acetyl-CoA + Glyoxylate + H2O => CoA + H+ + L-Malate  (cytosol)
   Genes: WP_052631502.1

3. Malic enzyme (NADP), EC 1.1.1.40
   L-Malate + NADP+ => CO2 + NADPH + Pyruvate  (cytosol)
   Genes: WP_052631980.1

4. Inorganic diphosphatase, EC 3.6.1.1
   H2O + Diphosphate => H+ + 2 Phosphate  (cytosol)
   Genes: WP_052631030.1 or WP_052632774.1 or WP_052633297.1

5. Inorganic triphosphatase, EC 3.6.1.25
   H2O + Inorganic triphosphate => H+ + Phosphate + Diphosphate  (cytosol)
   Genes: WP_052632774.1

6. Phosphoenolpyruvate carboxylase, EC 4.1.1.31
   CO2 + H2O + Phosphoenolpyruvate => H+ + Oxaloacetate + Phosphate  (cytosol)
   Genes: WP_052630876.1

Genes: WP_052631501.1, WP_052631502.1, WP_052631980.1, WP_052631030.1, WP_052632774.1, WP_052633297.1, WP_052630876.1